A KEGG organism pathway
Organism: Qipengyuania spongiae (Prokaryotes > Bacteria > Alphaproteobacteria > Qipengyuania)
Genes are placed on KEGG's reference pathway by orthology. The organism may not use every step.

Reactions:
- 3-Oxo-OPC8-CoA => OPC6-CoA. OPC6-CoA + Acetyl-CoA <=> CoA + 3-Oxo-OPC8-CoA (R07891, EC 2.3.1.16). Catalysed by acetyl-CoA acyltransferase: L1F33_02215, L1F33_05640.
- 3-Oxo-OPC6-CoA => OPC4-CoA. OPC4-CoA + Acetyl-CoA <=> CoA + 3-Oxo-OPC6-CoA (R07895, EC 2.3.1.16). Catalysed by acetyl-CoA acyltransferase: L1F33_02215, L1F33_05640.
- 3-Oxo-OPC4-CoA => (+)-7-Isojasmonic acid CoA. (+)-7-Isojasmonic acid CoA + Acetyl-CoA <=> CoA + 3-Oxo-OPC4-CoA (R07899, EC 2.3.1.16). Catalysed by acetyl-CoA acyltransferase: L1F33_02215, L1F33_05640.

Name of this pathway: alpha-Linolenic acid metabolism - Qipengyuania spongiae
KEGG pathway qsp00592
Class: Metabolism > Lipid metabolism
